Riboflavin metabolism - Streptomyces leeuwenhoekii
KEGG pathway sle00740
Organism: Streptomyces leeuwenhoekii (Prokaryotes > Bacteria > Actinomycetota > Streptomyces)
Projected from a reference pathway through KEGG orthologs, so not all of it need apply to this organism.
Class: Metabolism > Metabolism of cofactors and vitamins

[Riboflavin biosynthesis, plants and bacteria, GTP => riboflavin/FMN/FAD (module M00125, partly present)]
1) GTP => 2,5-Diamino-6-(5-phospho-D-ribosylamino)pyrimidin-4(3H)-one. GTP + 4 H2O <=> Formate + 2,5-Diamino-6-(5-phospho-D-ribosylamino)pyrimidin-4(3H)-one + 2 Orthophosphate (R00425, EC 3.5.4.25). Catalysed by 3,4-dihydroxy 2-butanone 4-phosphate synthase / GTP cyclohydrolase II: sle_56540.
2) 2,5-Diamino-6-(5-phospho-D-ribosylamino)pyrimidin-4(3H)-one => 5-Amino-6-(5'-phosphoribosylamino)uracil. Reaction R03459. No gene is listed for this step.
3) 5-Amino-6-(5'-phosphoribosylamino)uracil => 5-Amino-6-(5'-phospho-D-ribitylamino)uracil. Reaction R03458. No gene is listed for this step.
4) 5-Amino-6-(5'-phospho-D-ribitylamino)uracil => 5-Amino-6-(1-D-ribitylamino)uracil. 5-Amino-6-(5'-phospho-D-ribitylamino)uracil + H2O <=> 5-Amino-6-(1-D-ribitylamino)uracil + Orthophosphate (R07280, EC 3.1.3.104). Catalysed by FMN hydrolase / 5-amino-6-(5-phospho-D-ribitylamino)uracil phosphatase: sle_57740.
5) New starting compound: D-Ribulose 5-phosphate => L-3,4-Dihydroxybutan-2-one 4-phosphate. D-Ribulose 5-phosphate <=> L-3,4-Dihydroxybutan-2-one 4-phosphate + Formate (R07281, EC 4.1.99.12). Catalysed by 3,4-dihydroxy 2-butanone 4-phosphate synthase / GTP cyclohydrolase II: sle_56540.
6) 5-Amino-6-(1-D-ribitylamino)uracil + L-3,4-Dihydroxybutan-2-one 4-phosphate => 6,7-Dimethyl-8-(D-ribityl)lumazine. 5-Amino-6-(1-D-ribitylamino)uracil + L-3,4-Dihydroxybutan-2-one 4-phosphate <=> 6,7-Dimethyl-8-(D-ribityl)lumazine + 2 H2O + Orthophosphate (R04457, EC 2.5.1.78). Catalysed by 6,7-dimethyl-8-ribityllumazine synthase: sle_56550.
7) 6,7-Dimethyl-8-(D-ribityl)lumazine => Riboflavin. 2 6,7-Dimethyl-8-(D-ribityl)lumazine <=> Riboflavin + 5-Amino-6-(1-D-ribitylamino)uracil (R00066, EC 2.5.1.9). Catalysed by riboflavin synthase: sle_56520.
8) Riboflavin => FMN. ATP + Riboflavin <=> ADP + FMN (R00549, EC 2.7.1.26). Catalysed by riboflavin kinase / FMN adenylyltransferase: sle_19710.
9) FMN => FAD. ATP + FMN <=> Diphosphate + FAD (R00161, EC 2.7.7.2). Catalysed by riboflavin kinase / FMN adenylyltransferase: sle_19710.

[Further reactions]
* FMN => Riboflavin. FMN + H2O <=> Riboflavin + Orthophosphate (R00548, EC 3.1.3.102). Catalysed by FMN hydrolase / 5-amino-6-(5-phospho-D-ribitylamino)uracil phosphatase: sle_57740.
* Dimethylallyl phosphate + Reduced FMN => Prenylated FMNH2. Dimethylallyl phosphate + Reduced FMN <=> Prenylated FMNH2 + Orthophosphate (R11225, EC 2.5.1.129). Catalysed by flavin prenyltransferase: sle_31090, sle_04270.
* FMN => Reduced FMN. Reduced FMN + NADP+ <=> FMN + NADPH + H+ (R05706, EC 1.5.1.38). Catalysed by FMN reductase: sle_61090, sle_08450, sle_31290, sle_07750.

[Compounds on the reference map, across all species]
FAD; GTP; FMN; D-Ribulose 5-phosphate; Dimethylallyl diphosphate; Riboflavin; Ribitol; Reduced riboflavin; 5-Amino-6-(5'-phosphoribosylamino)uracil; 2,5-Diamino-6-(5-phospho-D-ribosylamino)pyrimidin-4(3H)-one; FADH2; Prenol; Lumichrome; Reduced FMN; Dimethylbenzimidazole; 6,7-Dimethyl-8-(D-ribityl)lumazine; 5-Amino-6-(5'-phospho-D-ribitylamino)uracil; 5-Amino-6-(1-D-ribitylamino)uracil; 7-Hydroxy-6-methyl-8-ribityllumazine; L-3,4-Dihydroxybutan-2-one 4-phosphate; 2-Amino-5-formylamino-6-(5-phospho-D-ribosylamino)pyrimidin-4(3H)-one; 2,5-Diamino-6-(5-phospho-D-ribitylamino)pyrimidin-4(3H)-one; Dimethylallyl phosphate; Prenylated FMNH2

[Related pathways]
* Pentose phosphate pathway; Pentose and glucuronate interconversions; Purine metabolism; Porphyrin metabolism; Terpenoid backbone biosynthesis
